DUMP biosynthesis in Sphingomonas prati

Class: Pyrimidine metabolism. Proteins placed by automatic annotation (unreviewed entries).

Sub-pathway: dUMP from dCTP (dUTP route)
Step 1 of 2: dCTP deaminase (EC 3.5.4.13). Genes: dcd (FHS99_000864, A0A7W9BR27)
  dCTP + H2O + H(+) = dUTP + NH4(+) [RHEA:22680]
Step 2 of 2: dUTP diphosphatase (EC 3.6.1.23). Genes: dut (FHS99_000086, A0A7W9BPI2)
  dUTP + H2O = dUMP + diphosphate + H(+) [RHEA:10248]
